A KEGG organism pathway
Organism: Vagococcus lutrae (Prokaryotes > Bacteria > Bacilli > Vagococcus)
Genes are placed on KEGG's reference pathway by orthology. The organism may not use every step.
Only part of this genome's gene assignments is listed here.

Reactions
- Acetyl-CoA <=> Acetoacetyl-CoA. 2 Acetyl-CoA <=> CoA + Acetoacetyl-CoA (R00238, EC 2.3.1.9). Catalysed by acetyl-CoA C-acetyltransferase: M2919_08380.
- Pyruvate => Acetyl-CoA. Acetyl-CoA + Formate <=> CoA + Pyruvate (R00212, EC 2.3.1.54). Catalysed by formate C-acetyltransferase: pflB (M2919_02325).
- Butanal => Butanoyl-CoA. Butanal + CoA + NAD+ <=> Butanoyl-CoA + NADH + H+ (R01172, EC 1.2.1.10). Catalysed by acetaldehyde dehydrogenase / alcohol dehydrogenase: adhE (M2919_04865).
- Butanoic acid <=> Butanoylphosphate. ATP + Butanoic acid <=> ADP + Butanoylphosphate (R01688, EC 2.7.2.7). Catalysed by butyrate kinase: buk (M2919_02370), buk (M2919_02960).

This pathway is Butanoate metabolism - Vagococcus lutrae.
KEGG pathway vlu00650
Class: Metabolism > Carbohydrate metabolism
